Organism: Davidia involucrata
Source: MapMan bin assignment (PLAZA 5.0)

Genes assigned to this bin (1):
- Dinv26632

MapMan bin: Photosynthesis > photophosphorylation > photosystem I > LHC-I complex > component LHCa3
Identifier: 1.1.4.1.3
Parent bin: Photosynthesis > photophosphorylation > photosystem I > LHC-I complex
